# Riboflavin metabolism - Thermomonas sp. HDW16
KEGG pathway theh00740
Organism: Thermomonas sp. HDW16 (Prokaryotes > Bacteria > other Gammaproteobacteria > Thermomonas)
Genes are placed on KEGG's reference pathway by orthology. The organism may not use every step.
Class: Metabolism > Metabolism of cofactors and vitamins

Riboflavin biosynthesis, plants and bacteria, GTP => riboflavin/FMN/FAD (module M00125, complete in this genome)
Step 1: GTP => 2,5-Diamino-6-(5-phospho-D-ribosylamino)pyrimidin-4(3H)-one. GTP + 4 H2O <=> Formate + 2,5-Diamino-6-(5-phospho-D-ribosylamino)pyrimidin-4(3H)-one + 2 Orthophosphate (R00425, EC 3.5.4.25). Catalysed by 3,4-dihydroxy 2-butanone 4-phosphate synthase / GTP cyclohydrolase II: ribB (G7079_12350).
Step 2: 2,5-Diamino-6-(5-phospho-D-ribosylamino)pyrimidin-4(3H)-one => 5-Amino-6-(5'-phosphoribosylamino)uracil. 2,5-Diamino-6-(5-phospho-D-ribosylamino)pyrimidin-4(3H)-one + H2O <=> 5-Amino-6-(5'-phosphoribosylamino)uracil + Ammonia (R03459, EC 3.5.4.26). Catalysed by diaminohydroxyphosphoribosylaminopyrimidine deaminase / 5-amino-6-(5-phosphoribosylamino)uracil reductase: ribD (G7079_12360).
Step 3: 5-Amino-6-(5'-phosphoribosylamino)uracil => 5-Amino-6-(5'-phospho-D-ribitylamino)uracil. 5-Amino-6-(5'-phospho-D-ribitylamino)uracil + NADP+ <=> 5-Amino-6-(5'-phosphoribosylamino)uracil + NADPH + H+ (R03458, EC 1.1.1.193). Catalysed by diaminohydroxyphosphoribosylaminopyrimidine deaminase / 5-amino-6-(5-phosphoribosylamino)uracil reductase: ribD.
Step 4: 5-Amino-6-(5'-phospho-D-ribitylamino)uracil => 5-Amino-6-(1-D-ribitylamino)uracil. 5-Amino-6-(5'-phospho-D-ribitylamino)uracil + H2O <=> 5-Amino-6-(1-D-ribitylamino)uracil + Orthophosphate (R07280, EC 3.1.3.104). Catalysed by FMN hydrolase / 5-amino-6-(5-phospho-D-ribitylamino)uracil phosphatase: G7079_13250.
Step 5: New starting compound: D-Ribulose 5-phosphate => L-3,4-Dihydroxybutan-2-one 4-phosphate. D-Ribulose 5-phosphate <=> L-3,4-Dihydroxybutan-2-one 4-phosphate + Formate (R07281, EC 4.1.99.12). Catalysed by 3,4-dihydroxy 2-butanone 4-phosphate synthase / GTP cyclohydrolase II: ribB.
Step 6: 5-Amino-6-(1-D-ribitylamino)uracil + L-3,4-Dihydroxybutan-2-one 4-phosphate => 6,7-Dimethyl-8-(D-ribityl)lumazine. 5-Amino-6-(1-D-ribitylamino)uracil + L-3,4-Dihydroxybutan-2-one 4-phosphate <=> 6,7-Dimethyl-8-(D-ribityl)lumazine + 2 H2O + Orthophosphate (R04457, EC 2.5.1.78). Catalysed by 6,7-dimethyl-8-ribityllumazine synthase: G7079_12345.
Step 7: 6,7-Dimethyl-8-(D-ribityl)lumazine => Riboflavin. 2 6,7-Dimethyl-8-(D-ribityl)lumazine <=> Riboflavin + 5-Amino-6-(1-D-ribitylamino)uracil (R00066, EC 2.5.1.9). Catalysed by riboflavin synthase: G7079_12355.
Step 8: Riboflavin => FMN. ATP + Riboflavin <=> ADP + FMN (R00549, EC 2.7.1.26). Catalysed by riboflavin kinase / FMN adenylyltransferase: G7079_06140.
Step 9: FMN => FAD. ATP + FMN <=> Diphosphate + FAD (R00161, EC 2.7.7.2). Catalysed by riboflavin kinase / FMN adenylyltransferase: G7079_06140.

Further reactions
  FMN => Riboflavin. FMN + H2O <=> Riboflavin + Orthophosphate (R00548, EC 3.1.3.102, 3.1.3.2). Catalysed by acid phosphatase (class A): G7079_08905; FMN hydrolase / 5-amino-6-(5-phospho-D-ribitylamino)uracil phosphatase: G7079_13250.
  Dimethylallyl diphosphate => Dimethylallyl phosphate. Dimethylallyl diphosphate + H2O <=> Dimethylallyl phosphate + Orthophosphate (R12896, EC 3.6.1.-). Catalysed by ADP-ribose diphosphatase: G7079_11560.

Modules complete in this genome
  Riboflavin biosynthesis, plants and bacteria, GTP => riboflavin/FMN/FAD (M00125)
